Methylglyoxal degradation in Chitinibacter bivalviorum

Class: Secondary metabolite metabolism. Proteins placed by automatic annotation (unreviewed entries).

Sub-pathway: (R)-lactate from methylglyoxal
Step 1 of 2: lactoylglutathione lyase (EC 4.4.1.5). Genes: gloA (HQ393_12275, A0A7H9BJW6)
  (R)-S-lactoylglutathione = methylglyoxal + glutathione [RHEA:19069]
Step 2 of 2: hydroxyacylglutathione hydrolase (EC 3.1.2.6). Genes: gloB (HQ393_10490, A0A7H9BJT7)
  an S-(2-hydroxyacyl)glutathione + H2O = a 2-hydroxy carboxylate + glutathione + H(+) [RHEA:21864]
